One subsystem of EMBL GEMs Azoarcus toluclasticus ATCC 700605 MF63, a genome-scale metabolic model of Azoarcus toluclasticus ATCC 700605 MF63: 4 reactions and 7 genes.
The model file names no subsystems; reactions are grouped by the subsystem or pathway that their identifiers have in BiGG, VMH, KEGG or MetaCyc, so a group may be only a fragment of its pathway.

- 2-Oxoglutarate + CoA + H+ + Oxidized ferredoxin => CO2 + Succinyl-CoA + Reduced ferredoxin in the cytosol. 2-oxoglutarate synthase (rev) (EC 1.2.7.3), encoded by WP_018990250.1 and WP_018990251.1.
- ATP + Bicarbonate + Pyruvate => ADP + H+ + Oxaloacetate + Phosphate in the cytosol. Pyruvate carboxylase (EC 6.4.1.1), encoded by WP_018990515.1 or (WP_018987766.1 and WP_018992924.1).
- NAD+ + Dihydrolipoamide => H+ + NADH + Lipoamide in the cytosol. Pyruvate dehydrogenase (dihydrolipoamide dehydrogenase) reversible (EC 1.8.1.4), encoded by WP_018990157.1.
- 2-Oxoglutarate + H+ + Lipoamide <=> CO2 + S Succinyldihydrolipoamide in the cytosol. Oxoglutarate dehydrogenase (lipoamide) (EC 1.2.4.2), encoded by WP_026295956.1.

Genes: WP_026295956.1, WP_018990250.1, WP_018990251.1, WP_018990515.1, WP_018987766.1, WP_018992924.1, WP_018990157.1

Subsystem: TCA cycle